Nitrotoluene degradation in Pseudomonas poae RE*1-1-14
Subsystem of Path2Models BMID000000142439, a genome-scale metabolic model of Pseudomonas poae RE*1-1-14. It holds 3 reactions and 1 gene.
The model assigns no subsystems; reactions are grouped by the KEGG pathway of their KEGG reaction, so a group may be only a fragment of its pathway. Arrows are two-way because the pipeline did not curate directions.

reaction | equation | compartment | EC | gene rule | PMID
MNXR17785_i: R08042 | H2O + 2-hydroxylamino-4,6-dinitrotoluene + 2 NAD(+) <=> 2 H(+) + 2 NADH(2-) + 2,4,6-trinitrotoluene | intracellular | 1.-.-.- | H045_RS07340 | -
MNXR17762_i: R08017 | 2 H(+) + 2 NADH(2-) + 2,4,6-trinitrotoluene <=> 4-hydroxylamino-2,6-dinitrotoluene + H2O + 2 NAD(+) | intracellular | 1.-.-.- | H045_RS07340 | -
MNXR8970_i: R08014 | 2 H(+) + 2,4,6-trinitrotoluene + 2 NADPH <=> 4-hydroxylamino-2,6-dinitrotoluene + H2O + 2 NADP(+) | intracellular | 1.-.-.-, 1.7.1.- | H045_RS07340 | -